One subsystem of EMBL GEMs Sphingorhabdus flavimaris SMR4y, a genome-scale metabolic model of Sphingorhabdus flavimaris SMR4y: 5 reactions and 5 genes.
The model file names no subsystems; reactions are grouped by the subsystem or pathway that their identifiers have in BiGG, VMH, KEGG or MetaCyc, so a group may be only a fragment of its pathway.

- H+ + D-Lactaldehyde + NADH <-> (R)-Propane-1,2-diol + NAD+ in the cytosol. Lacaldehyde reductase (R-propane-1,2-diol forming) (EC 1.1.1.77), encoded by WP_089132980.1.
- Dihydroxyacetone phosphate -> Methylglyoxal + Phosphate in the cytosol. Methylglyoxal synthase (EC 4.2.3.3), spontaneous (no gene).
- H+ + Methylglyoxal + NADPH -> Acetol + NADP+ in the cytosol. Aldose reductase (methylglyoxal) (EC 1.1.1.-), encoded by WP_089134456.1.
- Reduced glutathione + Methylglyoxal -> (R)-S-Lactoylglutathione in the cytosol. Lactoylglutathione lyase (EC 4.4.1.5), encoded by WP_089132936.1 or WP_089134402.1.
- H2O + (R)-S-Lactoylglutathione -> Reduced glutathione + H+ + D-Lactate in the cytosol. Hydroxyacylglutathione hydrolase (EC 3.1.2.6), encoded by WP_089131816.1.

Subsystem: Methylglyoxal Metabolism